Organism: Homo sapiens

Predicted complexes listed under this subunit:
- NDUFB4, SLC2A1, [this subunit], LRP10, ATAD1, CHCHD6, XPR1, KIDINS220 [hu.MAP3]

Subunit: NDUFA6